Protoporphyrin-IX biosynthesis in Flavobacterium johnsoniae UW101

Class: Porphyrin-containing compound metabolism. Proteins placed by automatic annotation (unreviewed entries).

Sub-pathway: coproporphyrinogen-III from 5-aminolevulinate
Step 1 of 4: porphobilinogen synthase (EC 4.2.1.24). Genes: Fjoh_0957 (A5FLC6)
  2 5-aminolevulinate = porphobilinogen + 2 H2O + H(+) [RHEA:24064]

Sub-pathway: protoporphyrinogen-IX from coproporphyrinogen-III (AdoMet route)
Step 1 of 1: coproporphyrinogen dehydrogenase (EC 1.3.98.3). Genes: Fjoh_2542 (A5FGU6)
  coproporphyrinogen III + 2 S-adenosyl-L-methionine = protoporphyrinogen IX + 2 5'-deoxyadenosine + 2 L-methionine + 2 CO2 [RHEA:15425]

Sub-pathway: protoporphyrin-IX from protoporphyrinogen-IX
Step 1 of 1. Genes: Fjoh_0938 (A5FLD9)
  protoporphyrinogen IX + 3 A = protoporphyrin IX + 3 AH2 [RHEA:62000]
